Thiamine diphosphate biosynthesis in Crassostrea virginica

Class: Cofactor biosynthesis. Proteins placed by automatic annotation (unreviewed entries).

Sub-pathway: thiamine diphosphate from thiamine
Step 1 of 1: thiamine diphosphokinase (EC 2.7.6.2). Genes: LOC111138462 (A0A8B8F1F1)
  thiamine + ATP = thiamine diphosphate + AMP + H(+) [RHEA:11576]
  thiamine + UTP = thiamine diphosphate + UMP + H(+) [RHEA:79423]
